Pathway: Ribosome - Pseudomonas cimarronensis MAC6
KEGG pathway pcim03010
Organism: Pseudomonas cimarronensis MAC6 (Prokaryotes > Bacteria > other Gammaproteobacteria > Pseudomonadales)
Derived from the reference map by orthology, which does not show that the pathway is active here.
Only part of this genome's gene assignments is listed here.
Class: Genetic Information Processing > Translation

Genes:
- rplK (ACOCLD_19725): large subunit ribosomal protein L11 [K02867]
- rplN (ACOCLD_19620): large subunit ribosomal protein L14 [K02874]
- rplP (ACOCLD_19635): large subunit ribosomal protein L16 [K02878]
- rplX (ACOCLD_19615): large subunit ribosomal protein L24 [K02895]
- rpmB (ACOCLD_03870): large subunit ribosomal protein L28 [K02902]
- rplC (ACOCLD_19670): large subunit ribosomal protein L3 [K02906]
- rpmE (ACOCLD_04935): large subunit ribosomal protein L31 [K02909]
- rpmG (ACOCLD_03875): large subunit ribosomal protein L33 [K02913]
- rpmJ (ACOCLD_19565): large subunit ribosomal protein L36 [K02919]
- rplI (ACOCLD_05605): large subunit ribosomal protein L9 [K02939]
- rpsA (ACOCLD_09405): small subunit ribosomal protein S1 [K02945]
- rpsL (ACOCLD_19695): small subunit ribosomal protein S12 [K02950]
- rpsS (ACOCLD_19650): small subunit ribosomal protein S19 [K02965]
- rpsB (ACOCLD_08600): small subunit ribosomal protein S2 [K02967]
- rpsF (ACOCLD_05590): small subunit ribosomal protein S6 [K02990]
- rpsG (ACOCLD_19690): small subunit ribosomal protein S7 [K02992]
- rpsH (ACOCLD_19600): small subunit ribosomal protein S8 [K02994]
- rpsI (ACOCLD_06640): small subunit ribosomal protein S9 [K02996]
